Malonyl-CoA biosynthesis in Roseateles toxinivorans

Class: Lipid metabolism. Proteins placed by automatic annotation (unreviewed entries).

Sub-pathway: malonyl-CoA from acetyl-CoA
Step 1 of 1: biotin carboxylase (EC 6.3.4.14). Genes: DES47_103269 (A0A4R6QNW4)
  N(6)-biotinyl-L-lysyl-[protein] + hydrogencarbonate + ATP = N(6)-carboxybiotinyl-L-lysyl-[protein] + ADP + phosphate + H(+) [RHEA:13501]
Step 1 of 1: acetyl-CoA carboxytransferase (EC 2.1.3.15). Genes: accA (DES47_101504, A0A4R6QT94), accD (DES47_1011104, A0A4V3CU22)
  N(6)-carboxybiotinyl-L-lysyl-[protein] + acetyl-CoA = N(6)-biotinyl-L-lysyl-[protein] + malonyl-CoA [RHEA:54728]
